GMP biosynthesis in Allobosea psychrotolerans

Class: Purine metabolism. Proteins placed by automatic annotation (unreviewed entries).

Sub-pathway: GMP from XMP (L-Gln route)
Step 1 of 1: GMP synthase (glutamine-hydrolyzing) (EC 6.3.5.2). Genes: guaA (CYD53_11840, A0A2S4LYP4)
  XMP + L-glutamine + ATP + H2O = GMP + L-glutamate + AMP + diphosphate + 2 H(+) [RHEA:11680]
